730.57 (emmamglass/Bacterial_Pathogens_GENRE_Database): Vitamin B6 metabolism
Organism: Pseudactinobacillus ducreyi
11 reactions and 6 genes.
The model file names no subsystems; reactions are grouped by the subsystem or pathway that their identifiers have in BiGG, VMH, KEGG or MetaCyc, so a group may be only a fragment of its pathway.
The model names genes by KEGG entries, such as rhj:HZY79_12550. These are probably homologs, not this organism's own genes.

1. NAD-dependent threonine 4-phosphate dehydrogenase, EC 1.1.1.262
   4-(Phosphonooxy)-threonine + NAD <-> 2-Amino-3-oxo-4-phosphonooxybutyrate + NADH + H+  (cytosol)
   Genes: rhj:HZY79_12550

2. rxn05116
   H+ + 2-Amino-3-oxo-4-phosphonooxybutyrate -> CO2 + 3-Amino-2-oxopropyl phosphate  (cytosol)
   Genes: rhj:HZY79_12550

3. pyridoxine 5'-phosphate synthase, EC 2.6.99.2
   3-Amino-2-oxopropyl phosphate + 1-deoxy-D-xylulose5-phosphate -> Pyridoxine phosphate + 2 H2O + Phosphate + H+  (cytosol)
   Genes: ctt:CtCNB1_0984

4. 1.4.3.5 (Plastidal)
   O2 + Pyridoxine phosphate -> Pyridoxal phosphate + H2O2  (cytosol)
   Genes: hdu:HD_0214

5. R07456
   Pyridoxal phosphate + L-Glutamate -> L-Glutamine + Glyceraldehyde3-phosphate + D-Ribulose5-phosphate  (cytosol)
   Genes: hdu:HD_1592 or hdu:HD_1593

6. ATP:pyridoxal 5'-phosphotransferase, EC 2.7.1.35
   ATP + Pyridoxal <-> ADP + Pyridoxal phosphate + H+  (cytosol)

7. O-Phospho-4-hydroxy-L-threonine:2-oxoglutarate aminotransferase, EC 2.6.1.52
   4-(Phosphonooxy)-threonine + 2-Oxoglutarate <-> 2-Oxo-3-hydroxy-4-phosphobutanoate + L-Glutamate  (cytosol)
   Genes: hdu:HD_1382

8. 1.4.3.5 (Plastidal)
   Pyridoxamine phosphate + H2O + O2 -> NH3 + Pyridoxal phosphate + H2O2  (cytosol)
   Genes: hdu:HD_0214

9. Pyridoxine:oxygen oxidoreductase (deaminating), EC 1.1.3.12, 1.4.3.5
   Pyridoxol + O2 -> Pyridoxal + H2O2  (cytosol)
   Genes: hdu:HD_0214

10. Pyridoxine:NADP+ 4-oxidoreductase, EC 1.1.1.65
   Pyridoxol + NADP <-> NADPH + H+ + Pyridoxal  (cytosol)

11. Pyridoxamine:oxygen oxidoreductase (deaminating), EC 1.4.3.5
   PM + H2O + O2 -> NH3 + H2O2 + Pyridoxal  (cytosol)
   Genes: hdu:HD_0214